Steroid degradation - Erwinia rhapontici
KEGG pathway erp00984
Organism: Erwinia rhapontici (Prokaryotes > Bacteria > Enterobacteria > Erwinia)
Projected from a reference pathway through KEGG orthologs, so not all of it need apply to this organism.
Class: Metabolism > Xenobiotics biodegradation and metabolism

Reactions
- 3-[(3aS,4S,5R,7aS)-5-Hydroxy-7a-methyl-1-oxooctahydro-1H-inden-4-yl]-3-oxopropanoyl-CoA => Acetyl-CoA + (3aS,4S,5R,7aS)-5-Hydroxy-7a-methyl-1-oxooctahydro-1H-indene-4-carboxyl-CoA. 3-[(3aS,4S,5R,7aS)-5-Hydroxy-7a-methyl-1-oxooctahydro-1H-inden-4-yl]-3-oxopropanoyl-CoA + CoA <=> (3aS,4S,5R,7aS)-5-Hydroxy-7a-methyl-1-oxooctahydro-1H-indene-4-carboxyl-CoA + Acetyl-CoA (R13479, EC 2.3.1.16). Catalysed by acetyl-CoA acyltransferase: fadI (LJN55_16415), fadA (LJN55_21855).
- 9-Carboxy-6-methyl-3,7-dioxononanoyl-CoA => Acetyl-CoA + 7-Carboxy-4-methyl-5-oxoheptanoyl-CoA. 9-Carboxy-6-methyl-3,7-dioxononanoyl-CoA + CoA <=> 7-Carboxy-4-methyl-5-oxoheptanoyl-CoA + Acetyl-CoA (R13483, EC 2.3.1.16). Catalysed by acetyl-CoA acyltransferase: fadI, fadA.
- 3,24-Dioxocholest-4-en-26-oyl-CoA => Propanoyl-CoA + 3-Oxochol-4-en-24-oyl-CoA. 3,24-Dioxocholest-4-en-26-oyl-CoA + CoA <=> 3-Oxochol-4-en-24-oyl-CoA + Propanoyl-CoA (R13467, EC 2.3.1.16). Catalysed by acetyl-CoA acyltransferase: fadI, fadA.
- 3,22-Dioxochol-4-en-24-oyl-CoA => Acetyl-CoA + 3-Oxopregnene-20-carboxyl-CoA. 3,22-Dioxochol-4-en-24-oyl-CoA + CoA <=> 3-Oxopregnene-20-carboxyl-CoA + Acetyl-CoA (R13471, EC 2.3.1.16). Catalysed by acetyl-CoA acyltransferase: fadI, fadA.
